(R,R)-butane-2,3-diol biosynthesis in Trichomonas vaginalis G3

Class: Polyol metabolism. Proteins placed by automatic annotation (unreviewed entries).

Sub-pathway: (R,R)-butane-2,3-diol from pyruvate
Step 2 of 3: acetolactate decarboxylase (EC 4.1.1.5). Genes: TVAG_587460 (A2G2W3)
  (2S)-2-acetolactate + H(+) = (R)-acetoin + CO2 [RHEA:21580]
